One subsystem of EMBL GEMs Weeksella virosa DSM 16922, a genome-scale metabolic model of Weeksella virosa DSM 16922: 11 reactions and 9 genes.
The model file names no subsystems; reactions are grouped by the subsystem or pathway that their identifiers have in BiGG, VMH, KEGG or MetaCyc, so a group may be only a fragment of its pathway.

- L-Aspartate + ATP <-> 4-Phospho-L-aspartate + ADP in the cytosol. Aspartate kinase (EC 2.7.2.4), encoded by WP_013598239.1.
- L-Aspartate 4-semialdehyde + NADP+ + Phosphate <-> 4-Phospho-L-aspartate + H+ + NADPH in the cytosol. Aspartate-semialdehyde dehydrogenase (EC 1.2.1.11), encoded by WP_013598131.1.
- L-Allo-threonine + NADP+ <-> L-2-Amino-3-oxobutanoate + H+ + NADPH in the cytosol. L-allo-threonine dehydrogenase (EC 1.1.1.381), encoded by WP_013598516.1.
- L-Homoserine + NADP+ <-> L-Aspartate 4-semialdehyde + H+ + NADPH in the cytosol. Homoserine dehydrogenase (NADPH) (EC 1.1.1.3), no gene assigned.
- L-Aspartate 4-semialdehyde + Pyruvate -> 2,3-Dihydrodipicolinate + H+ + 2 H2O in the cytosol. Dihydrodipicolinate synthase, encoded by WP_041942174.1.
- 2,3-Dihydrodipicolinate + H+ + NADPH -> NADP+ + 2,3,4,5-Tetrahydrodipicolinate in the cytosol. Dihydrodipicolinate reductase (NADPH) (EC 1.3.1.26), encoded by WP_013599157.1.
- H2O + Succinyl-CoA + 2,3,4,5-Tetrahydrodipicolinate -> CoA + N-Succinyl-2-L-amino-6-oxoheptanedioate in the cytosol. Tetrahydrodipicolinate succinylase (EC 2.3.1.117), encoded by WP_013598051.1 or WP_013598992.1.
- 2-Oxoglutarate + N-Succinyl-LL-2,6-diaminoheptanedioate <-> L-Glutamate + N-Succinyl-2-L-amino-6-oxoheptanedioate in the cytosol. Succinyldiaminopimelate transaminase (EC 2.6.1.17), encoded by WP_013599147.1.
- H2O + N-Succinyl-LL-2,6-diaminoheptanedioate -> LL-2,6-Diaminoheptanedioate + Succinate in the cytosol. Succinyl-diaminopimelate desuccinylase (EC 3.5.1.18), no gene assigned.
- LL-2,6-Diaminoheptanedioate <-> Meso-2,6-Diaminoheptanedioate in the cytosol. Diaminopimelate epimerase (EC 5.1.1.7), encoded by WP_013597819.1.
- H2O + O-Phospho-L-homoserine -> Phosphate + L-Threonine in the cytosol. Threonine synthase (EC 4.2.3.1), no gene assigned.

Subsystem: Threonine and Lysine Metabolism